DTTP biosynthesis in Fluviicola chungangensis

Class: Pyrimidine metabolism. Proteins placed by automatic annotation (unreviewed entries).

Member: thymidylate synthase (EC 2.1.1.45). Genes: thyA (FO442_13585, A0A556MNT0)
  dUMP + (6R)-5,10-methylene-5,6,7,8-tetrahydrofolate = 7,8-dihydrofolate + dTMP [RHEA:12104]
